Organism: Sorghum bicolor
Source: MapMan bin assignment (PLAZA 5.0)

Component CAP-D2B (2):
LOC8066341, Sobic.001G192250

Component CAP-G2 (1):
LOC8064494

Component CAP-H2 (2):
LOC8062268, LOC8080125

MapMan bin: Cell cycle organisation > mitosis and meiosis > chromatin condensation > condensin II complex
Identifier: 13.3.1.3
Parent bin: Cell cycle organisation > mitosis and meiosis > chromatin condensation
Child terms with annotated genes: Cell cycle organisation > mitosis and meiosis > chromatin condensation > condensin II complex > component CAP-D2B (2); Cell cycle organisation > mitosis and meiosis > chromatin condensation > condensin II complex > component CAP-G2 (1); Cell cycle organisation > mitosis and meiosis > chromatin condensation > condensin II complex > component CAP-H2 (2)
